Organism: Calamus simplicifolius
Source: MapMan bin assignment (PLAZA 5.0)

Genes assigned to this bin (3):
- CALSI_Maker00001141
- CALSI_Maker00018693
- CALSI_Maker00034168

MapMan bin: Vesicle trafficking > post-Golgi trafficking > vesicle tethering > RAB5-RAB7-dependent pathway > MON1-CCZ1 RAB7 nucleotide exchange factor complex > component MON1/SAND
Identifier: 22.3.4.5.5.1
Parent bin: Vesicle trafficking > post-Golgi trafficking > vesicle tethering > RAB5-RAB7-dependent pathway > MON1-CCZ1 RAB7 nucleotide exchange factor complex
